Glycerophospholipid metabolism - Macaca thibetana thibetana (Pere David's macaque)
KEGG pathway mthb00564
Organism: Macaca thibetana thibetana (Pere David's macaque) (Eukaryotes > Animals > Mammals > Primates)
Projected from a reference pathway through KEGG orthologs, so not all of it need apply to this organism.
Class: Metabolism > Lipid metabolism

Phosphatidylcholine (PC) biosynthesis, choline => PC (module M00090, complete in this genome)
1) Choline => Choline phosphate. ATP + Choline <=> ADP + Choline phosphate (R01021, EC 2.7.1.32). Catalysed by choline/ethanolamine kinase: CHKB (126929436).
2) Choline phosphate => CDP-choline. CTP + Choline phosphate <=> Diphosphate + CDP-choline (R01890, EC 2.7.7.15). Catalysed by choline-phosphate cytidylyltransferase: PCYT1B (126946721), PCYT1A (126947971).
3) CDP-choline => Phosphatidylcholine. CDP-choline + 1,2-Diacyl-sn-glycerol <=> CMP + Phosphatidylcholine (R01321, EC 2.7.8.2). Catalysed by diacylglycerol cholinephosphotransferase: CHPT1 (126931770); choline/ethanolamine phosphotransferase: CEPT1 (126929714).

Phosphatidylcholine (PC) biosynthesis, PE => PC (module M00091, complete in this genome)
1) Phosphatidylethanolamine => Phosphatidyl-N-methylethanolamine. S-Adenosyl-L-methionine + Phosphatidylethanolamine <=> S-Adenosyl-L-homocysteine + Phosphatidyl-N-methylethanolamine (R02056, EC 2.1.1.17). Catalysed by phosphatidylethanolamine/phosphatidyl-N-methylethanolamine N-methyltransferase: PEMT (126938822).
2) Phosphatidyl-N-methylethanolamine => Phosphatidyl-N-dimethylethanolamine. S-Adenosyl-L-methionine + Phosphatidyl-N-methylethanolamine <=> S-Adenosyl-L-homocysteine + Phosphatidyl-N-dimethylethanolamine (R03424, EC 2.1.1.71). Catalysed by phosphatidylethanolamine/phosphatidyl-N-methylethanolamine N-methyltransferase: PEMT.
3) Phosphatidyl-N-dimethylethanolamine => Phosphatidylcholine. S-Adenosyl-L-methionine + Phosphatidyl-N-dimethylethanolamine <=> S-Adenosyl-L-homocysteine + Phosphatidylcholine (R01320, EC 2.1.1.71). Catalysed by phosphatidylethanolamine/phosphatidyl-N-methylethanolamine N-methyltransferase: PEMT.

Phosphatidylethanolamine (PE) biosynthesis, ethanolamine => PE (module M00092, complete in this genome)
1) Ethanolamine => Ethanolamine phosphate. ATP + Ethanolamine <=> ADP + Ethanolamine phosphate (R01468, EC 2.7.1.82). Catalysed by choline/ethanolamine kinase: CHKB.
2) Ethanolamine phosphate => CDP-ethanolamine. CTP + Ethanolamine phosphate <=> Diphosphate + CDP-ethanolamine (R02038, EC 2.7.7.14). Catalysed by ethanolamine-phosphate cytidylyltransferase: PCYT2 (126939110).
3) CDP-ethanolamine => Phosphatidylethanolamine. CDP-ethanolamine + 1,2-Diacyl-sn-glycerol <=> CMP + Phosphatidylethanolamine (R02057, EC 2.7.8.1). Catalysed by ethanolaminephosphotransferase: SELENOI (126933658); choline/ethanolamine phosphotransferase: CEPT1.

Phosphatidylethanolamine (PE) biosynthesis, PA => PS => PE (module M00093, partly present)
1) Phosphatidate => CDP-diacylglycerol. CTP + Phosphatidate <=> Diphosphate + CDP-diacylglycerol (R01799, EC 2.7.7.41). Catalysed by phosphatidate cytidylyltransferase: CDS2 (126929121), CDS1 (126954551).
2) CDP-diacylglycerol => Phosphatidylserine. Reaction R01800. No gene is listed for this step.
3) Phosphatidylserine => Phosphatidylethanolamine. Phosphatidylserine <=> Phosphatidylethanolamine + CO2 (R02055, EC 4.1.1.65). Catalysed by phosphatidylserine decarboxylase: PISD (126963937).

Further reactions
  Choline => Acetylcholine. Acetyl-CoA + Choline <=> CoA + Acetylcholine (R01023, EC 2.3.1.6). Catalysed by choline O-acetyltransferase: CHAT (126963211).
  Acetylcholine => Choline. Acetylcholine + H2O <=> Choline + Acetate (R01026, EC 3.1.1.7). Catalysed by acetylcholinesterase: ACHE (126950341).
  Choline phosphate => Choline. Choline phosphate + H2O <=> Choline + Orthophosphate (R06871, EC 3.1.3.75). Catalysed by phosphoethanolamine/phosphocholine phosphatase: PHOSPHO1 (126939881).
  Phosphatidylcholine => Phosphatidate. Phosphatidylcholine + H2O <=> Phosphatidate + Choline (R01310, EC 3.1.4.4). Catalysed by phospholipase D1/2: PLD2 (126939667), PLD1 (126948354); phospholipase D3/4: PLD3 (126942030), PLD4 (126958629).
  Phosphatidate => 1,2-Diacyl-sn-glycerol. Phosphatidate + H2O <=> 1,2-Diacyl-sn-glycerol + Orthophosphate (R02239, EC 3.1.3.4). Catalysed by phospholipid phosphatase: PLPP3 (126932743), PLPP2 (126942972), PLPP1 (126957166); phosphatidate phosphatase LPIN: LPIN1 (126933775), LPIN2 (126941161), LPIN3 (126963906); diacylglycerol diphosphate phosphatase / phosphatidate phosphatase: PLPP5 (126961216), PLPP4 (126962681).
  1,2-Diacyl-sn-glycerol => Phosphatidate. ATP + 1,2-Diacyl-sn-glycerol <=> ADP + Phosphatidate (R02240, EC 2.7.1.107). Catalysed by diacylglycerol kinase (ATP): DGKA (126931204), DGKD (126932566), DGKZ (126935740), DGKE (126939383), DGKH (126940364), DGKK (126946479), DGKG (126948444), DGKI (126949675), DGKB (126949989), DGKQ (126954823).
  Phosphatidylcholine => 1-Acyl-sn-glycero-3-phosphocholine. Phosphatidylcholine + H2O <=> 1-Acyl-sn-glycero-3-phosphocholine + Fatty acid (R01315, EC 3.1.1.4). Catalysed by secretory phospholipase A2: PLA2G1B (126930703), PLA2G10 (126944542), PLA2G12A (126954950), PLA2G2F (126956237), PLA2G2D (126956382), PLA2G2C (126956433), PLA2G2A (126956447), PLA2G2E (126956452), PLA2G5 (126956471), PLA2G12B (126962529), PLA2G3 (126963932); phospholipase B1, membrane-associated: PLB1 (126933846); cytosolic phospholipase A2: PLA2G4C (126943448), PLA2G4A (126950100), PLA2G4D (126959281), PLA2G4F (126959808), PLA2G4E (126959810), PLA2G4B (126959812); calcium-independent phospholipase A2: PLA2G6 (126963704); HRAS-like suppressor 3: PLAAT2 (126935619), PLAAT3 (126935620).
  1-Acyl-sn-glycero-3-phosphocholine => Phosphatidylcholine. Acyl-CoA + 1-Acyl-sn-glycero-3-phosphocholine <=> CoA + Phosphatidylcholine (R01318, EC 2.3.1.23). Catalysed by lysophosphatidylcholine acyltransferase / lyso-PAF acetyltransferase: LPCAT2 (126945114); lysophospholipid acyltransferase: LPCAT4 (126958840); lysophospholipid acyltransferase 5: LPCAT3 (126930470).
  Phosphatidylcholine => 2-Acyl-sn-glycero-3-phosphocholine. Phosphatidylcholine + H2O <=> 2-Acyl-sn-glycero-3-phosphocholine + Fatty acid (R01316, EC 3.1.1.32). Catalysed by HRAS-like suppressor 3: PLAAT2, PLAAT3.
  Phosphatidylcholine => 1-Acyl-sn-glycero-3-phosphocholine. Phosphatidylcholine + Sterol <=> 1-Acyl-sn-glycero-3-phosphocholine + Steryl ester (R02114, EC 2.3.1.43). Catalysed by lecithin-cholesterol acyltransferase: LCAT (126944041).
  1-Acyl-sn-glycero-3-phosphocholine => sn-Glycero-3-phosphocholine. 1-Acyl-sn-glycero-3-phosphocholine + H2O <=> sn-Glycero-3-phosphocholine + Fatty acid (R02746, EC 3.1.1.5). Catalysed by lysophospholipase I: 126946689, LYPLA1 (126961425); lysophospholipase III: PLA2G15 (126944079); phospholipase B1, membrane-associated: PLB1; lysophospholipid hydrolase: PNPLA7 (126936883).
  sn-Glycero-3-phosphocholine => sn-Glycerol 3-phosphate + Choline. sn-Glycero-3-phosphocholine + H2O <=> Choline + sn-Glycerol 3-phosphate (R01030, EC 3.1.4.2). Catalysed by glycerophosphocholine phosphodiesterase GPCPD1: GPCPD1 (126929113); glycerophosphocholine phosphodiesterase: GDPD5 (126935053).
  sn-Glycerol 3-phosphate <=> Glycerone phosphate. sn-Glycerol 3-phosphate + NAD+ <=> Glycerone phosphate + NADH + H+ (R00842, EC 1.1.1.8). Catalysed by glycerol-3-phosphate dehydrogenase (NAD+): GPD1 (126931018).
  Glycerone phosphate => Acylglycerone phosphate. Acyl-CoA + Glycerone phosphate <=> CoA + Acylglycerone phosphate (R01013, EC 2.3.1.42). Catalysed by glyceronephosphate O-acyltransferase: GNPAT (126942398).
  1-Acyl-sn-glycerol 3-phosphate => Phosphatidate. Phosphatidate + CoA <=> 1-Acyl-sn-glycerol 3-phosphate + Acyl-CoA (R02241, EC 2.3.1.51). Catalysed by lysophosphatidate acyltransferase: AGPAT2 (126937057), AGPAT1 (126953230); lysocardiolipin and lysophospholipid acyltransferase: LCLAT1 (126934178); lysophospholipid acyltransferase 1/2: MBOAT2 (126933781), MBOAT1 (126953851); lysophosphatidic acid acyltransferase / lysophosphatidylinositol acyltransferase: AGPAT3 (126950633), AGPAT4 (126952365); lysophosphatidiate acyltransferase: AGPAT5 (126961071).
  sn-Glycerol 3-phosphate <=> Glycerone phosphate. sn-Glycerol 3-phosphate + FAD <=> Glycerone phosphate + FADH2 (R00848, EC 1.1.5.3). Catalysed by glycerol-3-phosphate dehydrogenase: GPD2 (126933023).
  sn-Glycerol 3-phosphate => 1-Acyl-sn-glycerol 3-phosphate. sn-Glycerol 3-phosphate + Acyl-CoA <=> 1-Acyl-sn-glycerol 3-phosphate + CoA (R00851, EC 2.3.1.15). Catalysed by glycerol-3-phosphate O-acyltransferase 1/2: GPAT2 (126934350), GPAM (126962824); glycerol-3-phosphate O-acyltransferase 3/4: GPAT3 (126954553), GPAT4 (126960758).
  CDP-glycerol => sn-Glycerol 3-phosphate. CDP-glycerol + H2O <=> CMP + sn-Glycerol 3-phosphate (R00855, EC 3.6.1.16). Catalysed by manganese-dependent ADP-ribose/CDP-alcohol diphosphatase: ADPRM (126939727).
  Phosphatidylcholine => Phosphatidylserine. Phosphatidylcholine + L-Serine <=> Phosphatidylserine + Choline (R07377). Catalysed by phosphatidylserine synthase 1: PTDSS1 (126960824).
  Phosphatidylserine => 2-Acyl-sn-glycero-3-phosphoserine. Phosphatidylserine + H2O <=> 2-Acyl-sn-glycero-3-phosphoserine + Fatty acid (R04034, EC 3.1.1.111, 3.1.1.32). Catalysed by phosphatidylserine sn-1 acylhydrolase: PLA1A (126947744); HRAS-like suppressor 3: PLAAT2, PLAAT3.
  2-Acyl-sn-glycero-3-phosphocholine => sn-Glycero-3-phosphocholine. 2-Acyl-sn-glycero-3-phosphocholine + H2O <=> sn-Glycero-3-phosphocholine + Fatty acid (R02747, EC 3.1.1.5). Catalysed by lysophospholipase II: LYPLA2 (126956191); phospholipase B1, membrane-associated: PLB1; lysophospholipid hydrolase: PNPLA7.
  Phosphatidylethanolamine => Phosphatidate. Phosphatidylethanolamine + H2O <=> Ethanolamine + Phosphatidate (R02051, EC 3.1.4.4). Catalysed by phospholipase D1/2: PLD2, PLD1; phospholipase D3/4: PLD3, PLD4.
  Phosphatidylethanolamine => Ethanolamine phosphate + 1,2-Diacyl-sn-glycerol. Phosphatidylethanolamine + H2O <=> 1,2-Diacyl-sn-glycerol + Ethanolamine phosphate (R02052, EC 3.1.4.62). Catalysed by sphingomyelin synthase / ceramide phosphoethanolamine synthase / phosphatidylethanolamine phospholipase C: SGMS2 (126954936), SGMS1 (126963334); ceramide phosphoethanolamine synthase / phosphatidylethanolamine phospholipase C: SAMD8 (126962435).
  Ethanolamine phosphate => Acetaldehyde. Ethanolamine phosphate + H2O <=> Acetaldehyde + Ammonia + Orthophosphate (R00748, EC 4.2.3.2). Catalysed by ethanolamine-phosphate phospho-lyase: ETNPPL (126954932).
  Ethanolamine phosphate => Ethanolamine. Ethanolamine phosphate + H2O <=> Ethanolamine + Orthophosphate (R06870, EC 3.1.3.75). Catalysed by phosphoethanolamine/phosphocholine phosphatase: PHOSPHO1.
  Phosphatidylethanolamine => 1-Acyl-sn-glycero-3-phosphoethanolamine. Phosphatidylethanolamine + H2O <=> 1-Acyl-sn-glycero-3-phosphoethanolamine + Fatty acid (R02053, EC 3.1.1.4). Catalysed by secretory phospholipase A2: PLA2G1B, PLA2G10, PLA2G12A, PLA2G2F, PLA2G2D, PLA2G2C, PLA2G2A, PLA2G2E, PLA2G5, PLA2G12B, PLA2G3; phospholipase B1, membrane-associated: PLB1; cytosolic phospholipase A2: PLA2G4C, PLA2G4A, PLA2G4D, PLA2G4F, PLA2G4E, PLA2G4B; calcium-independent phospholipase A2: PLA2G6; HRAS-like suppressor 3: PLAAT2, PLAAT3.
  1-Acyl-sn-glycero-3-phosphoethanolamine => sn-Glycero-3-phosphoethanolamine. 1-Acyl-sn-glycero-3-phosphoethanolamine + H2O <=> Fatty acid + sn-Glycero-3-phosphoethanolamine (R03416, EC 3.1.1.5). Catalysed by lysophospholipase I: 126946689, LYPLA1; phospholipase B1, membrane-associated: PLB1; lysophospholipid hydrolase: PNPLA7.
  sn-Glycero-3-phosphoethanolamine => Ethanolamine + sn-Glycerol 3-phosphate. sn-Glycero-3-phosphoethanolamine + H2O <=> Ethanolamine + sn-Glycerol 3-phosphate (R01470, EC 3.1.4.2). Catalysed by glycerophosphocholine phosphodiesterase GPCPD1: GPCPD1; glycerophosphocholine phosphodiesterase: GDPD5.
  1-Acyl-sn-glycero-3-phosphoethanolamine => Phosphatidylethanolamine. Phosphatidylethanolamine + CoA <=> 1-Acyl-sn-glycero-3-phosphoethanolamine + Acyl-CoA (R04480, EC 2.3.1.23). Catalysed by lysophospholipid acyltransferase: LPCAT4; lysophospholipid acyltransferase 5: LPCAT3; lysophospholipid acyltransferase 1/2: MBOAT2, MBOAT1.
  Phosphatidylethanolamine => 2-Acyl-sn-glycero-3-phosphoethanolamine. Phosphatidylethanolamine + H2O <=> 2-Acyl-sn-glycero-3-phosphoethanolamine + Fatty acid (R02054, EC 3.1.1.32). Catalysed by HRAS-like suppressor 3: PLAAT2, PLAAT3.
  2-Acyl-sn-glycero-3-phosphoethanolamine => sn-Glycero-3-phosphoethanolamine. 2-Acyl-sn-glycero-3-phosphoethanolamine + H2O <=> Fatty acid + sn-Glycero-3-phosphoethanolamine (R03417, EC 3.1.1.5). Catalysed by lysophospholipase II: LYPLA2; phospholipase B1, membrane-associated: PLB1; lysophospholipid hydrolase: PNPLA7.
  Phosphatidylethanolamine => Phosphatidylserine. Phosphatidylethanolamine + L-Serine <=> Phosphatidylserine + Ethanolamine (R07376, EC 2.7.8.29). Catalysed by phosphatidylserine synthase 2: PTDSS2 (126935819).
  CDP-diacylglycerol => Phosphatidylglycerophosphate. CDP-diacylglycerol + sn-Glycerol 3-phosphate <=> CMP + Phosphatidylglycerophosphate (R01801, EC 2.7.8.5). Catalysed by CDP-diacylglycerol---glycerol-3-phosphate 3-phosphatidyltransferase: PGS1 (126939196).
  CDP-diacylglycerol + Phosphatidylglycerol => Cardiolipin. Phosphatidylglycerol + CDP-diacylglycerol <=> Cardiolipin + CMP (R02030, EC 2.7.8.41). Catalysed by cardiolipin synthase (CMP-forming): CRLS1 (126929149).
  Monolysocardiolipin => Cardiolipin. Acyl-CoA + Monolysocardiolipin <=> CoA + Cardiolipin (R09037, EC 2.3.1.-). Catalysed by monolysocardiolipin acyltransferase: TAFAZZIN (126945490); lysocardiolipin and lysophospholipid acyltransferase: LCLAT1.
  CDP-diacylglycerol => 1-Phosphatidyl-D-myo-inositol. CDP-diacylglycerol + myo-Inositol <=> CMP + 1-Phosphatidyl-D-myo-inositol (R01802, EC 2.7.8.11). Catalysed by CDP-diacylglycerol--inositol 3-phosphatidyltransferase: CDIPT (126944243).
  1-Acylglycerophosphoinositol => 1-Phosphatidyl-D-myo-inositol. Acyl-CoA + 1-Acylglycerophosphoinositol <=> CoA + 1-Phosphatidyl-D-myo-inositol (R09034, EC 2.3.1.-). Catalysed by lysocardiolipin and lysophospholipid acyltransferase: LCLAT1; lysophospholipid acyltransferase 7: MBOAT7 (126943326); lysophosphatidic acid acyltransferase / lysophosphatidylinositol acyltransferase: AGPAT3, AGPAT4.
  1-Acyl-sn-glycero-3-phosphoserine => Phosphatidylserine. Acyl-CoA + 1-Acyl-sn-glycero-3-phosphoserine <=> CoA + Phosphatidylserine (R09035, EC 2.3.1.-). Catalysed by lysophospholipid acyltransferase: LPCAT4; lysophospholipid acyltransferase 5: LPCAT3; lysophospholipid acyltransferase 1/2: MBOAT2, MBOAT1.
  1-Acyl-sn-glycero-3-phosphoglycerol => Phosphatidylglycerol. Acyl-CoA + 1-Acyl-sn-glycero-3-phosphoglycerol <=> CoA + Phosphatidylglycerol (R09036, EC 2.3.1.-). Catalysed by lysophosphatidylcholine acyltransferase / lyso-PAF acetyltransferase: LPCAT2; lysophospholipid acyltransferase: LPCAT4; lysocardiolipin and lysophospholipid acyltransferase: LCLAT1; lysophosphatidylglycerol acyltransferase 1: LPGAT1 (126948705).

Modules complete in this genome
  Phosphatidylcholine (PC) biosynthesis, choline => PC (M00090)
  Phosphatidylcholine (PC) biosynthesis, PE => PC (M00091)
  Phosphatidylethanolamine (PE) biosynthesis, ethanolamine => PE (M00092)
